A KEGG organism pathway
Organism: Listeria ivanovii subsp. ivanovii PAM 55 (Prokaryotes > Bacteria > Bacilli > Listeria)
Derived from the reference map by orthology, which does not show that the pathway is active here.

Genes
* LIV_1481: Putative single-stranded-DNA-specific exonuclease (RecJ) [K07462; EC 3.1.-.-]
* ssb (LIV_0043): Putative single-strand binding protein (SSB) [K03111]
* LIV_2433: Putative single-strand DNA-binding protein [K03111]
* RecF (LIV_0005): Putative RecF protein [K03629]
* LIV_1417: Putative RecO protein involved in DNA repair and homologous recombination [K03584]
* recR (LIV_2656): Putative recombination protein recR [K06187]
* recA (LIV_1349): Putative Recombination protein recA [K03553]
* polA (LIV_1521): Putative DNA polymerase I [K02335; EC 2.7.7.7]
* ruvA (LIV_1489): Putative Holliday junction DNA helicase (ruvA) [K03550]
* ruvB (LIV_1488): Putative Holliday junction DNA helicase RuvB [K03551; EC 5.6.2.4]
* LIV_1787: Putative ATP-dependent DNA helicase recG [K03655; EC 5.6.2.4]
* LIV_1465: Putative exodeoxyribonuclease V [K03581; EC 3.1.11.5]
* dnaE (LIV_1530): Putative DNA polymerase III (alpha subunit) DnaE [K02337; EC 2.7.7.7]
* polC (LIV_1271): Putative DNA polymerase III (alpha subunit) [K03763; EC 2.7.7.7]
* dnaN (LIV_0002): DNA polymerase III, beta chain [K02338; EC 2.7.7.7]
* dnaX (LIV_2658): Putative DNA polymerase III (gamma and tau subunits) [K02343; EC 2.7.7.7]
* LIV_1437: Putative unknown protein [K02340; EC 2.7.7.7]
* LIV_0137: Putative DNA polymerase III (delta' subunit) [K02341; EC 2.7.7.7]
* priA (LIV_1800): Putative primosomal replication factor Y [K04066; EC 5.6.2.4]

Name of this pathway: Homologous recombination - Listeria ivanovii subsp. ivanovii PAM 55
KEGG pathway liv03440
Class: Genetic Information Processing > Replication and repair
